Adenosylcobalamin biosynthesis in Actinomadura latina

Class: Cofactor biosynthesis. Proteins placed by automatic annotation (unreviewed entries).

Sub-pathway: adenosylcobalamin from cob(II)yrinate a,c-diamide
Step 2 of 7: corrinoid adenosyltransferase (EC 2.5.1.17). Genes: HGB48_25655 (A0A846Z4B9)
  2 cob(II)yrinate a,c diamide + reduced [electron-transfer flavoprotein] + 2 ATP = 2 adenosylcob(III)yrinate a,c-diamide + 2 triphosphate + oxidized [electron-transfer flavoprotein] + 3 H(+) [RHEA:11528]
  2 cob(II)alamin + reduced [electron-transfer flavoprotein] + 2 ATP = 2 adenosylcob(III)alamin + 2 triphosphate + oxidized [electron-transfer flavoprotein] + 3 H(+) [RHEA:28671]
Step 5 of 7: adenosylcobinamide-phosphate guanylyltransferase (EC 2.7.7.62); adenosylcobinamide kinase (EC 2.7.1.156). Genes: HGB48_21980 (A0A846Z6L7)
  adenosylcob(III)inamide phosphate + GTP + H(+) = adenosylcob(III)inamide-GDP + diphosphate [RHEA:22712]
  adenosylcob(III)inamide + GTP = adenosylcob(III)inamide phosphate + GDP + H(+) [RHEA:15765]
  adenosylcob(III)inamide + ATP = adenosylcob(III)inamide phosphate + ADP + H(+) [RHEA:15769]
Step 7 of 7: adenosylcobinamide-GDP ribazoletransferase (EC 2.7.8.26). Genes: HGB48_21975 (A0A846Z7M9)
  alpha-ribazole + adenosylcob(III)inamide-GDP = adenosylcob(III)alamin + GMP + H(+) [RHEA:16049]
  alpha-ribazole 5'-phosphate + adenosylcob(III)inamide-GDP = adenosylcob(III)alamin 5'-phosphate + GMP + H(+) [RHEA:23560]

Not placed at a step:
Other members. Genes: cobD (HGB48_08095, A0A846YS93), cobQ (HGB48_08090, A0A846YTM1), HGB48_07925 (A0A846YVC6), HGB48_36980 (A0A846Z760)
